Organism: Theobroma cacao
Source: CocoaCyc enzyme list, placed on PMN pathways by enzyme name (computationally predicted pathway/genome database)

Reaction steps:
1. 3-(4-hydroxyphenyl)pyruvate + dioxygen => CO2 + homogentisate (EC 1.13.11.27)
   enzyme: 4-hydroxyphenylpyruvate dioxygenase, encoded by Thecc.01G169100, Thecc.01G168800, Thecc.01G168600
2. all-trans-nonaprenyl diphosphate + homogentisate + H+ => 2-methyl-6-all-trans-nonaprenyl-1,4-benzoquinol + CO2 + diphosphate (EC 2.5.1.117)
   enzyme: homogentisate solanyltransferase, encoded by Thecc.05G181000, Thecc.05G180600
3. S-adenosyl-L-methionine + 2-methyl-6-all-trans-nonaprenyl-1,4-benzoquinol => plastoquinol-9 + S-adenosyl-L-homocysteine + H+ (EC 2.1.1.295)
   enzyme: 2-methyl-6-solanyl-1,4-benzoquinone methyltransferase, encoded by Thecc.01G270100, Thecc.04G241300

Genes (7): Thecc.01G169100, Thecc.01G168800, Thecc.01G168600, Thecc.05G181000, Thecc.05G180600, Thecc.01G270100, Thecc.04G241300

Pathway name: plastoquinol-9 biosynthesis I

Identifier: PWY-1581
Synonyms: plastoquinone biosynthesis I; plastoquinone-9 biosynthesis I; plastoquinol biosynthesis I
Pathway class: Plastoquinol Biosynthesis
Part of: superpathway of plastoquinol biosynthesis
Evidence in the reference record: computational, experimental
References: PMID 11959123, 20400515

Summary (from the reference record of this pathway):
Plastoquinone, like ubiquinone, is a benzoquinone electron carrier. Plastoquinone is a member of the photosynthetic electron transport chain and is also a cofactor involved in the desaturation of phytoene in the synthesis of carotenoid, a photosynthetic pigment. It is found in higher plants, cyanobacteria and red, brown and green algae. Plastoquinone was isolated originally in in 1946 from alfalfa, but was not identified at the time. It was rediscovered in 1959 and its structure described in the same year (see [PMID 7022156]). The pathway for the biosynthesis of plastoquinone in plants starts with 3-(4-hydroxyphenyl)pyruvate, which is converted to homogentisate. homogentisate is a branching point in the formation of plastoquinones and tocopherols. The committed step in plastoquinone biosynthesis is condensation of homogentisate and all-trans-nonaprenyl diphosphate, which is catalyzed by homogentisate solanyltransferase. A different enzyme (homogentisate phytyltransferase) catalyzes the condensation of homogentisate with phytyl diphosphate, the committed step for biosynthesis of tocopherols (see vitamin E biosynthesis (tocopherols)). There is some indication that the pathway for plastoquinone biosynthesis in cyanobacteria may be different than that of plants. Inactivation of the cyanobacterial MONOMER-13901, which catalyzes the conversion of 3-(4-hydroxyphenyl)pyruvate to homogentisate, while abolishing tocopherol biosynthesis, had no effect on the synthesis of plastoquinone [PMID 12123828]. This finding suggests that plastoquinone may be synthesized in cyanobacteria by a different pathway. However, such an alternative pathway has not been described.
